Organism: Rattus norvegicus

Inferred computationally, by protein orthology, from the curated human pathway; names of forms and residue numbers follow that pathway's proteins.

Steps, following the curated links (steps without a link are placed after those that make their inputs):

Step 1. The IFT-A complex recruits TULP3
Equation: TULP3 + IFT-A complex → IFT-A complex:TULP3
Location: cilium
Where:
  IFT-A complex = complex of IFT-A core, IFT-A peripheral complex
  IFT-A core = complex of IFT140, IFT122, WDR19
  IFT-A peripheral complex = complex of WDR35, TTC21B
  IFT-A complex:TULP3 = complex of TULP3, IFT-A complex
Evidence (PubMed): 24845016, 24863049, 20889716, 23332756, 24917297, 11375483, 21209331
Next: step 2

Step 2. TULP3 is required for GPR161 localization in the cilium
Equation: IFT-A complex:TULP3 [cilium] + GPR161 [ciliary membrane] → GPR161:IFT-A:TULP3 [cilium]
Where:
  GPR161:IFT-A:TULP3 = complex of IFT-A complex:TULP3, GPR161
Evidence (PubMed): 24845016, 19223390, 20889716, 23332756, 19286674
Next: step 3

Step 3. GPR161 promotes cAMP production in a G alpha(s)-dependent manner
Equation: ATP → PPi + cAMP
Location: cytosol
Catalyst: adenylate cyclases:Mg2+ [plasma membrane], adenylate cyclase activity (EC 4.6.1.1)
Positive regulators: GPR161:IFT-A:TULP3 [cilium]
Where:
  cAMP = 3',5'-cyclic AMP(1-)
  adenylate cyclases:Mg2+ = complex of adenylate cyclases, 2 Mg2+
  adenylate cyclases = any of ADCY1, ADCY10, ADCY2, Adcy3, ADCY4, ADCY5, ADCY6, ADCY7, ADCY8, ADCY9
Evidence (PubMed): 24845016, 23332756, 23209152
Next: step 4

Step 4. cAMP dissociates PKA, promoting GLI processing
Equation: PKA tetramer [ciliary base] + 4 cAMP [cytosol] → 2 PKA regulatory subunits:cAMP [ciliary base] + 2 PKA catalytic subunit [ciliary base]
Where:
  PKA tetramer = complex of 2 PKA catalytic subunit, 2 PKA regulatory subunits
  PKA catalytic subunit = any of PRKACA, PRKACB
  PKA regulatory subunits = any of Prkar1a(1-381), Prkar1b, Prkar2a(2-404), Prkar2b(1-418)
  PKA regulatory subunits:cAMP = complex of 2 cAMP, PKA regulatory subunits
Evidence (PubMed): 24845016, 20889716, 23332756, 23209152
Leads on, in another pathway, to: PKA phosphorylates GLI3

Step 5. GLI proteins bind SUFU
Equation: GLI1,2,3 + SUFU → GLI:SUFU
Location: cytosol
Where:
  GLI1,2,3 = any of GLI1, GLI2, GLI3
  GLI:SUFU = complex of SUFU, GLI1,2,3
Evidence (PubMed): 19622347, 9601642, 24854174, 11960000, 19533801, 16459298, 10564661, 12426310, 19371734, 16155214, 20360384, 19684112, 10433824, 16061793, 14611647, 12068298, 20956384
Leads on, in another pathway, to: GLI:SUFU translocates to the ciliary tip in response to Hh signaling

Step 6. The intraflagellar transport A (IFT-A) complex is required for the transit of GLI:SUFU complexes to the ciliary base
Equation: GLI:SUFU [ciliary tip] → GLI:SUFU [ciliary base]
Positive regulators: retrograde IFT regulators of Hh [cilium] | PCP regulators of Hh [cytosol] | ciliary basal body regulators of Hh [cytosol]
Where:
  retrograde IFT regulators of Hh = any of IFT122, TTC21B, Dync2h1
  PCP regulators of Hh = any of FUZ, INTU
  ciliary basal body regulators of Hh = any of Rpgrip1l, MKS1, OFD1
Evidence (PubMed): 24952464, 20154143, 16229832, 17027958, 15930098, 17553904, 19776033, 19877275, 20395968, 19996169, 16493421, 16254602, 20067783, 19666503, 19767740, 16061793, 19000668, 16311594, 21209331, 18327258, 20956384, 14603322
Leads on, in another pathway, to: PKA phosphorylates GLI3

Step 7. KIF7 is recruited to the ciliary tip through interaction with axonemal microtubules
Equation: KIF7 [ciliary tip] + microtubule [axonemal microtubule] → KIF7:microtubule [ciliary tip]
Where:
  KIF7:microtubule = complex of KIF7, microtubule
Evidence (PubMed): 24952464, 20154143, 24339784, 16254602, 19592253, 19666503, 21209331, 18455992, 19549984, 20956384

Step 8. The intraflagellar transport B (IFT-B) complex is required for the transit of GLI:SUFU complexes to the ciliary tip
Equation: GLI:SUFU [cytosol] → GLI:SUFU [ciliary tip]
Positive regulators: KIF7:microtubule [ciliary tip] | anterograde IFT regulators of Hh [cilium] | PCP regulators of Hh [cytosol] | ciliary basal body regulators of Hh [cytosol]
Where:
  anterograde IFT regulators of Hh = any of IFT172, A0A8I5ZPQ6, IFT52, IFT57, KIF3A
Evidence (PubMed): 24952464, 20154143, 16229832, 17027958, 15930098, 17553904, 19776033, 19877275, 20395968, 19996169, 16493421, 16254602, 20067783, 19666503, 19767740, 16061793, 19000668, 16311594, 21209331, 18327258, 20956384, 14603322

Step 9. PTCH1 inhibits accumulation of SMO in the primary cilium in the absence of Hh signal
Equation: SMO dimer [endocytic vesicle membrane] → SMO dimer [ciliary tip]
Inhibited by: PTCH1 [ciliary membrane]
Where:
  SMO dimer = complex of 2 SMO
Evidence (PubMed): 17762891, 19996169, 17200122, 16339192, 21801010, 20844016, 16136078, 24302888, 19906846, 12192414, 19948480, 22231273, 19365551, 20412786, 20395968, 17960137, 16707575, 23719536, 20207148, 24925320, 19196978, 22007132, 10966113, 21695114, 17641202

Step 10. GLI3R translocates to the nucleus
Equation: Gli3 [cytosol] → Gli3 [nucleoplasm]
Evidence (PubMed): 23719536, 22391300
Follows, from another pathway: GLI3 is partially degraded by the proteasome to yield the GLI3 repressor

Genes (sub-pathways included) (84): A0A8I5ZNE7, A0A8I5ZPQ6, Adcy1, Adcy10, Adcy2, Adcy3, Adcy4, Adcy5, Adcy6, Adcy7, Adcy8, Adcy9, Adrm1, Btrc, Csnk1a1, Cul1, Dync2h1, Fuz, Gli1, Gli2, Gli3, Gpr161, Gsk3b, Ift122, Ift140, Ift172, Ift52, Ift57, Intu, Itch, Kif3a, Kif7, Mks1, Numb, Ofd1, Prkaca, Prkacb, Prkar1a, Prkar1b, Prkar2a, Prkar2b, Psma1, Psma2, Psma3, Psma4, Psma5, Psma6, Psma7, Psmb1, Psmb2, Psmb3, Psmb4, Psmb5, Psmb6, Psmb6l1, Psmb7, Psmc1, Psmc2, Psmc3, Psmc4, Psmc5, Psmd1, Psmd11, Psmd12, Psmd13, Psmd2, Psmd6, Psmd7, Psmd8, Ptch1, Q4V8E2, Rbx1, Rpgrip1l, Rps27a, Skp1, Smo, Sufu, Ttc21b, Tulp3, Uba52, Ubb, Ubc, Wdr19, Wdr35

Name of the pathway: Hedgehog 'off' state
Reactome R-RNO-5610787

Parent pathway: Signaling by Hedgehog
Sub-pathways:
- GLI3 is processed to GLI3R by the proteasome
- Degradation of GLI1 by the proteasome

Evidence (PubMed): 21502959, 21801010, 23719536, 20395968